Oxidative Phosphorylation in Algiphilus aromaticivorans DG1253
Subsystem of EMBL GEMs Algiphilus aromaticivorans DG1253, a genome-scale metabolic model of Algiphilus aromaticivorans DG1253. It holds 17 reactions and 25 genes.
The model file names no subsystems; reactions are grouped by the subsystem or pathway that their identifiers have in BiGG, VMH, KEGG or MetaCyc, so a group may be only a fragment of its pathway.

- 2 H+ [cytosol] + 0.5 O2 [cytosol] + Ubiquinol-8 [cytosol] → H2O [cytosol] + Ubiquinone-8 [cytosol] + 2 H+ [periplasm]. Cytochrome oxidase bd (ubiquinol-8: 2 protons) (periplasm), encoded by WP_043765319.1 and WP_043765321.1.
- Ubiquinone-8 [cytosol] + D-Glucose [periplasm] + H2O [periplasm] → Ubiquinol-8 [cytosol] + D-Gluconate [periplasm] + H+ [periplasm]. Glucose dehydrogenase (ubiquinone-8 as acceptor) (periplasm), encoded by WP_043765331.1 or WP_043766226.1.
- H+ + NADH + Ubiquinone-8 → NAD+ + Ubiquinol-8 in the cytosol. NADH dehydrogenase (ubiquinone-8 ), encoded by WP_052368010.1.
- H+ + NADPH + Ubiquinone-8 → NADP+ + Ubiquinol-8 in the cytosol. NADPH Quinone Reductase (Ubiquinone-8), encoded by WP_043764968.1 or WP_043768779.1.
- NAD+ + NADPH → NADH + NADP+ in the cytosol. NAD transhydrogenase (EC 1.6.1.3), encoded by WP_043770046.1 and WP_043770049.1 and WP_043770051.1.
- 2 H+ [cytosol] + Nitrate [cytosol] + Ubiquinol-8 [cytosol] → H2O [cytosol] + Nitrite [cytosol] + Ubiquinone-8 [cytosol] + 2 H+ [extracellular space]. Nitrate reductase (Ubiquinol-8), encoded by WP_043766085.1 and WP_043766088.1 and WP_043766090.1 and WP_043771211.1.
- 5 H+ + 3 NADH + Nitrite → 2 H2O + 3 NAD+ + Ammonium in the cytosol. Nitrite Reductase (NADH) (EC 1.7.1.4), no gene assigned.
- 2 H+ [cytosol] + Nitrate [cytosol] + Ubiquinol-8 [cytosol] → H2O [cytosol] + Nitrite [cytosol] + Ubiquinone-8 [cytosol] + 2 H+ [periplasm]. Nitrate reductase (Ubiquinol-8) (periplasm), encoded by WP_043766085.1 and WP_043766088.1 and WP_043766090.1 and WP_043771211.1.
- H+ + NADPH + Oxidized thioredoxin → NADP+ + Reduced thioredoxin in the cytosol. Thioredoxin reductase (NADPH) (EC 1.8.1.9), encoded by WP_043767261.1 or WP_043769303.1 or (WP_043767261.1 and WP_043768808.1).
- 0.5 O2 + 2 Ferrocytochrome c C42H53FeN8O6S2 → H2O + 2 Ferricytochrome c in the cytosol. CYO1b, encoded by WP_043764834.1 and WP_043764836.1 and WP_043764838.1 and WP_084191264.1.
- 2 H+ [cytosol] + Ubiquinol-8 [cytosol] + 2 Ferricytochrome c [cytosol] → Ubiquinone-8 [cytosol] + 2 H+ [periplasm] + 2 Ferrocytochrome c C42H53FeN8O6S2 [cytosol]. CYO1 KT, encoded by WP_043765295.1 and WP_043765297.1 and WP_043765299.1.
- H+ + Menaquinone 8 + NADH → Menaquinol 8 + NAD+ in the cytosol. NADH dehydrogenase (menaquinone-8 & 0 protons), encoded by WP_052367565.1 or WP_052368010.1.
- 2 H+ [cytosol] + Menaquinol 8 [cytosol] + Nitrate [cytosol] → H2O [cytosol] + Menaquinone 8 [cytosol] + Nitrite [cytosol] + 2 H+ [extracellular space]. Nitrate reductase (Menaquinol-8), encoded by WP_043766085.1 and WP_043766088.1 and WP_043766090.1 and WP_043771211.1.
- H+ + Menaquinone 8 + NADPH → Menaquinol 8 + NADP+ in the cytosol. NADPH Quinone Reductase (Menaquinone-8), encoded by WP_052367565.1.
- 2 H+ [cytosol] + Menaquinol 8 [cytosol] + Nitrate [cytosol] → H2O [cytosol] + Menaquinone 8 [cytosol] + Nitrite [cytosol] + 2 H+ [periplasm]. Nitrate reductase (Menaquinol-8) (periplasm), encoded by WP_043766085.1 and WP_043766088.1 and WP_043766090.1 and WP_043771211.1.
- 2-Demethylmenaquinone 8 + H+ + NADH → 2-Demethylmenaquinol 8 + NAD+ in the cytosol. NADH dehydrogenase (demethylmenaquinone-8 & 0 protons), encoded by WP_052368010.1.
- 2-Demethylmenaquinol 8 [cytosol] + Tetrathionate [periplasm] → 2-Demethylmenaquinone 8 [cytosol] + 2 H+ [periplasm] + 2 Thiosulfate [periplasm]. Tetrathionate Dehydrogenase Demethylmenaquinol 8 periplasm, no gene assigned.

Genes: WP_043764834.1, WP_043764836.1, WP_043764838.1, WP_084191264.1, WP_043765295.1, WP_043765297.1, WP_043765299.1, WP_043765319.1, WP_043765321.1, WP_043765331.1, WP_043766226.1, WP_052367565.1, WP_052368010.1, WP_043764968.1, WP_043768779.1, WP_043770046.1, WP_043770049.1, WP_043770051.1, WP_043766085.1, WP_043766088.1, WP_043766090.1, WP_043771211.1, WP_043767261.1, WP_043769303.1, WP_043768808.1